# Fatty acid degradation - Thermacetogenium phaeum
KEGG pathway tpz00071
Organism: Thermacetogenium phaeum (Prokaryotes > Bacteria > Clostridia > Thermacetogenium)
Genes are placed on KEGG's reference pathway by orthology. The organism may not use every step.
Class: Metabolism > Lipid metabolism

Reactions
- Hexadecanoic acid <=> Palmitoyl-CoA. ATP + Hexadecanoic acid + CoA <=> AMP + Palmitoyl-CoA + Diphosphate (R01280, EC 6.2.1.3). Catalysed by long-chain-fatty-acid---CoA ligase: lcfB (Tph_c19080).
- Aldehyde <=> Fatty acid. Aldehyde + NAD+ + H2O <=> Fatty acid + NADH + H+ (R00631, EC 1.2.1.3). Catalysed by aldehyde dehydrogenase (NAD+): aldA (Tph_c21630).

Modules complete in this genome
- beta-Oxidation, acyl-CoA synthesis (M00086)
